A KEGG organism pathway
Organism: Nestor notabilis (Kea) (Eukaryotes > Animals > Birds > Psittaciformes)
Projected from a reference pathway through KEGG orthologs, so not all of it need apply to this organism.

## Reactions
  Phosphatidylcholine => Linoleate. Phosphatidylcholine + H2O <=> 1-Acyl-sn-glycero-3-phosphocholine + Linoleate (R07064, EC 3.1.1.4). Catalysed by secretory phospholipase A2: PLA2G12A (104399243), PLA2G12B (104399318), 104400275, 104400805, PLA2G1B (104404287), PLA2G2A (104411519), 104411520; cytosolic phospholipase A2: 104400190, 104401234, 104406443, 104406772, 104406773, PLA2G4F (104408794), 104408796, 104408827, PLA2G4A (104410211); calcium-independent phospholipase A2: PLA2G6 (104408167).
  Linoleate => 9(10)-EpOME. Linoleate + Oxygen + NADPH + H+ <=> 9(10)-EpOME + NADP+ + H2O (R07055, EC 1.14.14.1). Catalysed by cytochrome P450 family 2 subfamily C: 104399782, 104405230; cytochrome P450 family 3 subfamily A: 104409143, 104409144.
  Linoleate => 12(13)-EpOME. Linoleate + Oxygen + NADPH + H+ <=> 12(13)-EpOME + NADP+ + H2O (R07056, EC 1.14.14.1). Catalysed by cytochrome P450 family 2 subfamily C: 104399782, 104405230; cytochrome P450 family 3 subfamily A: 104409143, 104409144.

Name of this pathway: Linoleic acid metabolism - Nestor notabilis (Kea)
KEGG pathway nnt00591
Class: Metabolism > Lipid metabolism
